Protein modification > acetylation > NatC N-terminal acetylase complex > auxiliary component NAA35
Pisum sativum, MapMan bin assignment (PLAZA 5.0)

Identifier: 18.2.3.2
Parent bin: Protein modification > acetylation > NatC N-terminal acetylase complex

Genes assigned to this bin (2):
- Psat4g036440
- Psat6g224720
